Organism: Eucalyptus grandis
Source: MapMan bin assignment (PLAZA 5.0)

Genes assigned to this bin (1):
- LOC104424516 (photosystem I reaction center subunit III, chloroplastic)

MapMan bin: Photosynthesis > photophosphorylation > photosystem I > PS-I complex > component PsaF
Identifier: 1.1.4.2.6
Parent bin: Photosynthesis > photophosphorylation > photosystem I > PS-I complex
